# Two-component system - Paraburkholderia xenovorans LB400
KEGG pathway bxe02020
Organism: Paraburkholderia xenovorans LB400 (Prokaryotes > Bacteria > Betaproteobacteria > Paraburkholderia)
Projected from a reference pathway through KEGG orthologs, so not all of it need apply to this organism.
Class: Environmental Information Processing > Signal transduction

[Interactions and regulation (reference wiring, genes placed by orthology)]
Orthophosphate is linked to Bxe_A1272 [phoR] (relation type not given).
Bxe_A1272 [phoR] activates Bxe_A1271 [phoB] by phosphorylation.
Potassium cation is linked to Bxe_A0372 [envZ] group (Bxe_A0372 [envZ], Bxe_A1734 [envZ], Bxe_A2308 [envZ], Bxe_A3386 [envZ], Bxe_B2058 [envZ]) (relation type not given).
Bxe_A0372 [envZ] group activates Bxe_A0373 [ompR] group (Bxe_A0373 [ompR], Bxe_A0378 [ompR], Bxe_A1735 [ompR], Bxe_A2307 [ompR], Bxe_A3387 [ompR], Bxe_B2059 [ompR], Bxe_B3006 [ompR]) by phosphorylation.
D-Glucose is linked to Bxe_B2983 [rcsC] (relation type not given).
Copper is linked to Bxe_A2961 [cusS] group (Bxe_A2961 [cusS], Bxe_B0709 [cusS], Bxe_B1390 [cusS], Bxe_B1748 [cusS], Bxe_B2068 [cusS], Bxe_C1380 [cusS]) (relation type not given).
Bxe_A2961 [cusS] group activates Bxe_A2960 [cusR] group (Bxe_A2960 [cusR], Bxe_B0708 [cusR], Bxe_B1389 [cusR], Bxe_B1748a [cusR], Bxe_B2069 [cusR], Bxe_C1381 [cusR]) by phosphorylation.
Bxe_B2906 [fimZ] induces expression of Bxe_B1593 [ampC].
L-Noradrenaline/L-Adrenaline activates Bxe_A2065 [qseC].
Bxe_A2065 [qseC] activates Bxe_A2066 [qseB] by phosphorylation.
Bxe_A2066 [qseB] induces expression of fliC, Bxe_A0134 [fliA], Bxe_A0116 [motA]/Bxe_C1376 [motA], Bxe_A0114 [flhD]/Bxe_B0858 [flhD] and Bxe_A0115 [flhC]/Bxe_B0857 [flhC].
Potassium cation activates Bxe_A3249 [kdpD].
Bxe_A3249 [kdpD] activates Bxe_A3248 [kdpE] by phosphorylation.
Bxe_A3248 [kdpE] induces expression of Bxe_A3252 [kdpA], Bxe_A3251 [kdpB] and Bxe_A3250 [kdpC].
Bxe_B0497 [tctE]/Bxe_B1046 [tctE] activates Bxe_B0496 [tctD]/Bxe_B1045 [tctD] by phosphorylation.
Bxe_B0496 [tctD]/Bxe_B1045 [tctD] induces expression of Bxe_A2050 [tctA]/Bxe_B1908 [tctA]/Bxe_C1016 [tctA], Bxe_A2049 [tctB]/Bxe_C1017 [tctB] and Bxe_A2047 [tctC].
Bxe_A1679 [glnD] activates Bxe_A3395 [glnB].
Bxe_A3395 [glnB] activates Bxe_A1523 [glnL].
Bxe_A1523 [glnL] activates Bxe_A1524 [glnG] by phosphorylation.
Bxe_A1524 [glnG] induces expression of Bxe_A1522 [glnA]/Bxe_B0942 [glnA].
Nitrogen is linked to Bxe_A1523 [glnL] and Bxe_A4410 [ntrY] (relation type not given).
Bxe_A4410 [ntrY] activates Bxe_A4409 [ntrX] by phosphorylation.
Bxe_A4409 [ntrX] induces expression of Bxe_B1445 [nifA].
Succinate/(S)-Malate/L-Aspartate is linked to Bxe_A4196 [dctB] (relation type not given).
Bxe_A4196 [dctB] activates Bxe_A4195 [dctD] by phosphorylation.
Bxe_A4195 [dctD] induces expression of Bxe_A0568 [dctA]/Bxe_A3356 [dctA]/Bxe_A4197 [dctA].
Bxe_A4122 [rpoN]/Bxe_B1172 [rpoN] induces expression of Bxe_A0677 [pilA].
L-Noradrenaline/L-Adrenaline is linked to Bxe_A2065 [qseC] (relation type not given).
The complex of Bxe_A0119 [cheA]/Bxe_B3011 [cheA] + Bxe_A2405 [aer] group (Bxe_A2405 [aer], Bxe_B2984 [aer], Bxe_A0121 [tsr], Bxe_A2002 [tsr], Bxe_A2023 [tsr], Bxe_A3731 [tsr], Bxe_A4080 [tsr], Bxe_B2494 [tsr], Bxe_B2520 [tsr], Bxe_B2952 [tsr], Bxe_C0612 [tsr], Bxe_C0847 [tsr], Bxe_A1341 [mcp], Bxe_A1404 [mcp], Bxe_A1405 [mcp], Bxe_A1820 [mcp], Bxe_A1954 [mcp], Bxe_A4159 [mcp], Bxe_A4301 [mcp], Bxe_B0771 [mcp], Bxe_B2237 [mcp], Bxe_B2628 [mcp], Bxe_B2682 [mcp], Bxe_B2784 [mcp], Bxe_B2939 [mcp], Bxe_C0009 [mcp], Bxe_C1067 [mcp], Bxe_C1139 [mcp]) + Bxe_A0120 [cheW] activates Bxe_A0118 [cheY]/Bxe_A0125 [cheY]/Bxe_B3007 [cheY], Bxe_A0124 [cheB] group (Bxe_A0124 [cheB], Bxe_B1218 [cheB], Bxe_B1520 [cheBR], Bxe_C0521 [cheBR]) and Bxe_A3018 [cheV] by phosphorylation.
Bxe_A0124 [cheB] group inhibits Bxe_A2405 [aer] group by demethylation.
Bxe_A0122 [cheR] group (Bxe_A0122 [cheR], Bxe_B1217 [cheR], Bxe_B1520 [cheBR], Bxe_C0521 [cheBR]) activates Bxe_A2405 [aer] group by methylation.
Bxe_A4383 [regB] activates Bxe_A4382 [regA] by phosphorylation.
Bxe_A4382 [regA] induces expression of Bxe_A1842 [CYC] group (Bxe_A1842 [CYC], Bxe_A3635 [CYC], Bxe_A4310 [CYC], Bxe_C0240 [CYC]), Bxe_B1445 [nifA], Bxe_A0414 [UQCRFS1], Bxe_A0415 [CYTB], Bxe_A0416 [CYC1], Bxe_A1908 [cydA] group (Bxe_A1908 [cydA], Bxe_A3840 [cydA], Bxe_A4148 [cydA], Bxe_B1810 [cydA]), Bxe_A1907 [cydB] group (Bxe_A1907 [cydB], Bxe_A3839 [cydB], Bxe_A4149 [cydB], Bxe_B1811 [cydB]) and Bxe_A1994 [cydX]/Bxe_A4150 [cydX].
3-Hydroxy-palmitic acid methyl ester is linked to Bxe_B2692 [phcS] (relation type not given).
Bxe_B2692 [phcS] activates Bxe_B2007 [phcR]/Bxe_B2690 [phcR]/Bxe_B2691 [phcR] by phosphorylation.
Bxe_A0138 [flgM] inhibits Bxe_A0134 [fliA].

[Genes]
Bxe_A1272: phosphate sensor signal transduction histidine kinase, PhoR [K07636; EC 2.7.13.3]
Bxe_A1271: two component transcriptional regulator, winged helix family [K07657]
pstS (Bxe_A1266): phosphate ABC transporter substrate-binding protein, PhoT family [K02040]
Bxe_B2762: phosphate ABC transporter substrate-binding protein, PhoT family [K02040]
Bxe_B2766: phosphate ABC transporter substrate-binding protein, PhoT family [K02040]
Bxe_A0372: Signal Transduction Histidine Kinases (STHK) [K07638; EC 2.7.13.3]
Bxe_A1734: Periplasmic sensor signal transduction Histidine Kinase [K07638; EC 2.7.13.3]
Bxe_A2308: Putative oxidative stress resistance periplasmic sensor signal transduction histidine kinase [K07638; EC 2.7.13.3]
Bxe_A3386: Periplasmic Sensor Signal Transduction Histidine Kinase [K07638; EC 2.7.13.3]
Bxe_B2058: Periplasmic sensor signal transduction histidine kinase [K07638; EC 2.7.13.3]
Bxe_A0373: two component transcriptional regulator, winged helix family [K07659]
Bxe_A0378: two component transcriptional regulator, winged helix family [K07659]
Bxe_A1735: two component transcriptional regulator, winged helix family [K07659]
Bxe_A2307: two component transcriptional regulator, winged helix family [K07659]
Bxe_A3387: two component transcriptional regulator, winged helix family [K07659]
Bxe_B2059: two component transcriptional regulator, winged helix family [K07659]
Bxe_B3006: two component transcriptional regulator, winged helix family [K07659]
Bxe_A0701: Serine protease, subfamily S1C [K04771; EC 3.4.21.107]
Bxe_A1081: Subfamily S1C, unassigned peptidase [K04771; EC 3.4.21.107]
Bxe_A2907: RND efflux pump, membrane fusion protein, CzcB subfamily [K07799]
Bxe_B2008: RND efflux pump, membrane fusion protein, CzcB subfamily [K07799]
Bxe_A2908: RND multidrug efflux pump, AcrB/AcrD/AcrF family [K07788]
Bxe_B2009: cation/multidrug efflux pump, AcrB/AcrD/AcrFfamily, RND superfamily [K07788]
Bxe_A2909: RND multidrug efflux pump, AcrB/AcrD/AcrF family [K07789]
Bxe_B2010: cation/multidrug efflux pump, AcrB/AcrD/AcrFfamily, RND superfamily [K07789]
Bxe_A2961: Heavy Metal Sensor Signal Transduction Histidine Kinases (STHK) [K07644; EC 2.7.13.3]
Bxe_B0709: heavy metal sensor signal transduction histidine kinase [K07644; EC 2.7.13.3]
Bxe_B1390: Heavy metal sensor signal transduction histidine kinases (STHK) [K07644; EC 2.7.13.3]
Bxe_B1748: Heavy metal sensor signal transduction histidine kinases (STHK) [K07644; EC 2.7.13.3]
Bxe_B2068: heavy metal sensor signal transduction histidine kinase [K07644; EC 2.7.13.3]
Bxe_C1380: Heavy metal sensor signal transduction histidine kinases (STHK) [K07644; EC 2.7.13.3]
Bxe_A2960: two component heavy metal response transcriptional regulator, winged helix family [K07665]
Bxe_B0708: two component heavy metal response transcriptional regulator, winged helix family [K07665]
Bxe_B1389: two component heavy metal response transcriptional regulator, winged helix family [K07665]
Bxe_B1748a: Hypothetical protein [K07665]
Bxe_B2069: two component heavy metal response transcriptional regulator, winged helix family [K07665]
Bxe_C1381: two component heavy metal response transcriptional regulator, winged helix family [K07665]
Bxe_A2065: Putative periplasmic sensor signal transduction histidine kinase, QseC [K07645; EC 2.7.13.3]
Bxe_A2066: Putative QseB, two component transcriptional regulator, winged helix family [K07666]
Bxe_A0114: Flagellar transcriptional activator [K02403]
Bxe_B0858: Flagellar transcriptional activator, FlhD [K02403]
Bxe_A0115: Flagellar transcriptional activator FlhC [K02402]
Bxe_B0857: Flagellar transcriptional activator, FlhC [K02402]
fliC (Bxe_A0103): flagellin [K02406]
Bxe_A0134: RNA polymerase, sigma 28 subunit, SigD/FliA/WhiG [K02405]
Bxe_A0116: Chemotaxis protein MotA [K02556]
Bxe_C1376: putative flagellar motor protein (MotA) [K02556]
Bxe_A3249: osmosensitive K+ channel signal transduction histidine kinase [K07646; EC 2.7.13.3]
Bxe_A3248: two component transcriptional regulator, winged helix family [K07667]
Bxe_A3252: potassium-transporting (P-type) ATPase A chain, KdpA [K01546]
Bxe_A3251: potassium-transporting (P-type) ATPase B chain, KdpB [K01547; EC 7.2.2.6]
Bxe_A3250: potassium-transporting ATPase C chain, KdpC [K01548]
Bxe_B0497: histidine kinase [K07649; EC 2.7.13.3]
Bxe_B1046: periplasmic sensor signal transduction histidine kinase, tctE [K07649; EC 2.7.13.3]
Bxe_B0496: two component transcriptional regulator, winged helix family [K07774]
Bxe_B1045: two component transcriptional regulator, winged helix family [K07774]
Bxe_A2050: Putative tricarboxylic transporter, TctA (12TM)subunit [K07793]
Bxe_B1908: Putative membrane protein [K07793]
Bxe_C1016: putative tripartite tricarboxylate transporter(TTT) family, TctA (12TM) subunit [K07793]
Bxe_A2049: Putative tricarboxylic transporter, TctB (4TM)subunit [K07794]
Bxe_C1017: putative tripartite tricarboxylate transporter(TTT) family, TctB (4TM) subunit [K07794]
Bxe_A2047: tricarboxylic transporter, periplasmic ligand binding protein, TctC [K07795]
Bxe_A4163: Putative cytochrome oxidase assembly protein [K02259; EC 1.17.99.9]
Bxe_A4462: chromosomal replication initiator protein DnaA [K02313]
Bxe_A2033: Conserved transmembrane protein, LpiA-like protein [K14205; EC 2.3.2.3]
Bxe_B1785: putative D-alanyl-D-alanine dipeptidase [K08641; EC 3.4.13.22]
Bxe_C0198: Putative D-alanyl-D-alanine dipeptidase [K08641; EC 3.4.13.22]
Bxe_A2758: Putative citrate lyase beta chain (acyl lyase subunit) [K01644; EC 4.1.3.34]
Bxe_A4082: Citrate lyase [K01644; EC 4.1.3.34]
Bxe_B0989: putative citrate lyase, beta subunit [K01644; EC 4.1.3.34]
Bxe_B2581: Putative citrate lyase beta subunit [K01644; EC 4.1.3.34]
Bxe_B2899: Lyase [K01644; EC 4.1.3.34]
Bxe_C0268: Citryl-CoA lyase [K01644; EC 4.1.3.34]
Bxe_C0560: Putative HpcH/HpaI aldolase [K01644; EC 4.1.3.34]
Bxe_C0669: Putative HpcH/HpaI aldolase/citrate lyase [K01644; EC 4.1.3.34]
Bxe_C0830: Citrate lyase [K01644; EC 4.1.3.34]
orf7 (Bxe_B2435): putative triphosphoribosyl-dephospho-CoA synthetase [K05966; EC 2.4.2.52]
Bxe_A4451: Putative oxalate/formate antiporter, majorfacilitator superfamily (MFS) [K08177]
Bxe_B2262: putative major facilitator superfamily (MFS)oxalate/formate antiporter [K08177]
Bxe_B2758: putative major facilitator superfamily (MFS) oxalate/formate antiporter [K08177]
Bxe_B2983: Periplasmic sensor hybrid histidine kinase [K07677; EC 2.7.13.3]
Bxe_A0280: two component transcriptional regulator, LuxR family [K07687]
Bxe_A4069: two component transcriptional regulator, LuxR family [K07687]
Bxe_A4071: two component transcriptional regulator, LuxR family [K07687]
Bxe_C1157: two component transcriptional regulator, LuxR family [K07687]
Bxe_A4347: two component transcriptional regulator, LuxR family [K07689]
Bxe_B2471: two component transcriptional regulator, LuxR family [K07689]
Bxe_B2928: two component transcriptional regulator, LuxR family [K07690]
Bxe_B2906: two component transcriptional regulator, LuxR family [K07688]
Bxe_B1593: Beta-lactamase [K01467; EC 3.5.2.6]
Bxe_B0341: putative lipoprotein [K27078]
Bxe_B0344: putative exported protein [K27078]
Bxe_B0343: putative pilus assembly protein chaperone PapD [K07346]
Bxe_B0342: putative outer membrane usher protein fimD [K07347]
Bxe_B0728: putative outer membrane fimbrial usher porin precursor [K07347]
Bxe_B2970: Putative fimbrial biogenesis outer membrane usher protein [K07347]
Bxe_C1151: Putative fimbrial biogenesis outer membrane usher protein [K07347]
Bxe_A2802: Putative pilus subunit protein, PilA like protein [K02651]
Bxe_B2914: hypothetical protein [K02651]
Bxe_B2918: hypothetical protein [K02651]
Bxe_A2799: Putative signal peptide protein, CpaB like protein [K02279]
Bxe_B2919: Putative Flp pilus assembly CpaB [K02279]
Bxe_A2798: Putative outer membrane channel signal peptide protein, CpaC like protein [K02280]
Bxe_B2920: Putative type II and III secretion system outermembrane protein, secretin [K02280]
Bxe_A2797: Putative pilus assembly protein, CpaE-like protein [K02282]
Bxe_B1187: putative pilus assembly protein CpaE [K02282]
Bxe_A2796: Putative type II/IV secretion ATPase protein, TadA [K02283; EC 7.4.2.8]
Bxe_B2921: type II/IV secretion system protein E [K02283; EC 7.4.2.8]
Bxe_A2795: Putative tight adherence TadB related transmembrane protein [K12510]
Bxe_B2922: Putative type II secretion system protein F [K12510]
Bxe_A2794: Putative tight adherence TadC related transmembrane protein [K12511]
Bxe_B2923: Putative type II secretion system protein F [K12511]
Bxe_A2793: Putative lipoprotein transmembrane [K27079]
Bxe_A2791: Predicted membrane protein [K27080]
Bxe_A1679: UTP-GlnB (protein PII) uridylyltransferase, GlnD [K00990; EC 2.7.7.59]
Bxe_A3395: nitrogen regulatory protein P-II [K04751]
Bxe_A1523: Putative nitrogen regulation, histidine kinase, protein NR(II) [K07708; EC 2.7.13.3]
Bxe_A1524: nitrogen metabolism transcriptional regulator, NtrC, Fis family [K07712]
Bxe_A1522: L-glutamine synthetase [K01915; EC 6.3.1.2]
Bxe_B0942: L-glutamine synthetase [K01915; EC 6.3.1.2]
Bxe_A4410: multi-sensor signal transduction histidine kinase [K13598; EC 2.7.13.3]
Bxe_A4409: two component transcriptional regulator, Fis family [K13599]
Bxe_B1445: transcriptional regulator, NifA, Fis family [K02584]
Bxe_A2335: 3-ketoacyl-CoA thiolase / acetyl-CoA acetyltransferase [K00626; EC 2.3.1.9]
Bxe_A2342: acetyl-CoA acetyltransferase [K00626; EC 2.3.1.9]
Bxe_A2763: Putative SCP-x_thiolase/acetyl-CoA acetyltransferase, PaaJ-like protein [K00626; EC 2.3.1.9]
Bxe_A2777: 3-ketoacyl-CoA thiolase [K00626; EC 2.3.1.9]
Bxe_A4255: Putative acetyl-CoA acetyltransferase [K00626; EC 2.3.1.9]
Bxe_B0377: 3-ketoacyl-CoA thiolase [K00626; EC 2.3.1.9]
Bxe_B0739: Thiolase [K00626; EC 2.3.1.9]
Bxe_C0281: Thiolase [K00626; EC 2.3.1.9]
Bxe_C0332: Thiolase [K00626; EC 2.3.1.9]
Bxe_C0574: Acetyl-CoA C-acetyltransferase [K00626; EC 2.3.1.9]
Bxe_C0915: Thiolase [K00626; EC 2.3.1.9]
Bxe_A4196: histidine kinase [K10125; EC 2.7.13.3]
Bxe_A4195: two component, sigma54 specific, transcriptional regulator, NtrC subfamily, Fis family [K10126]
Bxe_A0568: Na+/C4-dicarboxylate symporter, DctA, DAACS family [K11103]
Bxe_A3356: Sodium/dicarboxylate symporter [K11103]
Bxe_A4197: Sodium/dicarboxylate symporter [K11103]
Bxe_A4122: RNA polymerase, sigma 54 subunit, RpoN/SigL [K03092]
Bxe_B1172: RNA polymerase, sigma 54 subunit, RpoN/SigL [K03092]
Bxe_A0677: Putative type IV fimbrial pilin protein [K02650]
Bxe_A0122: MCP methyltransferase, CheR-type [K00575; EC 2.1.1.80]
Bxe_B1217: MCP methyltransferase, CheR-type [K00575; EC 2.1.1.80]
Bxe_B1520: signal transduction histidine kinase (STHK) with CheB and CheR activity [K13924; EC 2.1.1.80, 3.1.1.61]
Bxe_C0521: Multi sensor hybrid histidine kinase [K13924; EC 2.1.1.80, 3.1.1.61]
Bxe_A1341: methyl-accepting chemotaxis sensory transducer [K03406]
Bxe_A1404: methyl-accepting chemotaxis sensory transducer [K03406]
Bxe_A1405: methyl-accepting chemotaxis sensory transducer [K03406]
Bxe_A1820: methyl-accepting chemotaxis sensory transducer [K03406]
Bxe_A1954: methyl-accepting chemotaxis sensory transducer [K03406]
Bxe_A4159: methyl-accepting chemotaxis sensory transducer [K03406]
Bxe_A4301: methyl-accepting chemotaxis sensory transducer [K03406]
Bxe_B0771: methyl-accepting chemotaxis sensory transducer [K03406]
Bxe_B2237: methyl-accepting chemotaxis sensory transducer [K03406]
Bxe_B2628: methyl-accepting chemotaxis sensory transducer [K03406]
Bxe_B2682: methyl-accepting chemotaxis sensory transducer [K03406]
Bxe_B2784: methyl-accepting chemotaxis sensory transducer [K03406]
Bxe_B2939: methyl-accepting chemotaxis sensory transducer [K03406]
Bxe_C0009: methyl-accepting chemotaxis sensory transducer [K03406]
Bxe_C1067: methyl-accepting chemotaxis sensory transducer [K03406]
Bxe_C1139: methyl-accepting chemotaxis sensory transducer, Cache sensor [K03406]
Bxe_A0121: methyl-accepting chemotaxis sensory transducer [K05874]
Bxe_A2002: methyl-accepting chemotaxis sensory transducer [K05874]
Bxe_A2023: methyl-accepting chemotaxis sensory transducer [K05874]
Bxe_A3731: methyl-accepting chemotaxis sensory transducer [K05874]
Bxe_A4080: methyl-accepting chemotaxis sensory transducer [K05874]
Bxe_B2494: methyl-accepting chemotaxis sensory transducer [K05874]
Bxe_B2520: methyl-accepting chemotaxis sensory transducer [K05874]
Bxe_B2952: methyl-accepting chemotaxis sensory transducer [K05874]
Bxe_C0612: methyl-accepting chemotaxis sensory transducer [K05874]
Bxe_C0847: methyl-accepting chemotaxis sensory transducer [K05874]
Bxe_A2405: methyl-accepting chemotaxis sensory transducer, Pas/Pac sensor [K03776]
Bxe_B2984: methyl-accepting chemotaxis sensory transducer, Pas/Pac sensor [K03776]
Bxe_A0120: CheW protein [K03408]
Bxe_A0119: CheA Signal Transduction Histidine Kinases(STHK) [K03407; EC 2.7.13.3]
Bxe_B3011: CheA signal transduction histidine kinases (STHK) [K03407; EC 2.7.13.3]
Bxe_A0118: Response regulator receiver domain protein(CheY) [K03413]
Bxe_A0125: Response regulator receiver domain protein(CheY) [K03413]
Bxe_B3007: response regulator receiver protein [K03413]
Bxe_A0124: Two component CheB methylesterase [K03412; EC 3.1.1.61, 3.5.1.44]
Bxe_B1218: CheB methylesterase [K03412; EC 3.1.1.61, 3.5.1.44]
Bxe_A3018: CheW protein [K03415]
Bxe_A1475: TRAP dicarboxylate transporter, periplasmic ligand binding subunit DctP [K11688]
Bxe_B0438: TRAP dicarboxylate transporter, periplasmic ligand binding subunit DctP [K11688]
Bxe_B1798: TRAP dicarboxylate transporter, DctP subunit [K11688]
Bxe_A1476: Putative TRAP dicarboxylate transporter, DctQ subunit [K11689]
Bxe_B1797: TRAP dicarboxylate transporter, DctQ (4TM)subunit [K11689]
Bxe_A1477: TRAP C4-dicarboxylate transporter, DctM (12TM)subunit [K11690]
Bxe_B1796: TRAP C4-dicarboxylate transporter, DctM subunit [K11690]
Bxe_B0439: TRAP dicarboxylate transporter, fused DctM (12TM) and DctQ (4TM) subunits [K21393]
Bxe_A0600: L-glutamate ABC transporter ATP-binding protein / L-aspartate ABC transporter ATP-binding protein [K10004; EC 7.4.2.1]
Bxe_A0599: L-glutamate ABC transporter membrane protein / L-aspartate ABC transporter membrane protein [K10002]
Bxe_A0598: L-glutamate ABC transporter membrane protein / L-aspartate ABC transporter membrane protein [K10003]
Bxe_A0597: L-glutamate-binding protein / L-aspartate-binding protein [K10001]
Bxe_B2492: Putative asparaginase/glutaminase [K05597; EC 3.5.1.38]
Bxe_B0027: transcriptional regulator, Crp/Fnr family [K10914]
Bxe_B1151: Conserved hypothetical protein [K13816]
Bxe_B1127: Glutaminase [K01425; EC 3.5.1.2]
Bxe_A4383: Periplasmic Sensor Signal Transduction Histidine Kinase [K15011; EC 2.7.13.3]
Bxe_A4382: two component transcriptional regulator, Fis family [K15012]
Bxe_A0414: Ubiquinol-cytochrome c reductase, iron-sulfur subunit [K00411; EC 7.1.1.8]
Bxe_A0415: Putative cytochrome B subunit transmembrane protein [K00412]
Bxe_A0416: Putative cytochrome C1 transmembrane protein [K00413]
Bxe_A1842: Putative cytochrome C552 [K08738]
Bxe_A3635: Putative cytochrome c, class I [K08738]
Bxe_A4310: Putative cytochrome c, class I [K08738]
Bxe_C0240: Putative cytochrome c [K08738]
Bxe_A1908: cytochrome bd quinol oxidase subunit 1 apoprotein [K00425; EC 7.1.1.7]
Bxe_A3840: cytochrome bd quinol oxidase subunit 1 apoprotein [K00425; EC 7.1.1.7]
Bxe_A4148: cytochrome bd quinol oxidase subunit 1 apoprotein [K00425; EC 7.1.1.7]
Bxe_B1810: cytochrome bd quinol oxidase subunit 1 apoprotein [K00425; EC 7.1.1.7]
Bxe_A1907: cytochrome bd quinol oxidase subunit 2 apoprotein [K00426; EC 7.1.1.7]
Bxe_A3839: cytochrome bd quinol oxidase subunit 2 apoprotein [K00426; EC 7.1.1.7]
Bxe_A4149: cytochrome bd quinol oxidase subunit 2 apoprotein [K00426; EC 7.1.1.7]
Bxe_B1811: cytochrome bd quinol oxidase subunit 2 apoprotein [K00426; EC 7.1.1.7]
Bxe_A1994: hypothetical protein [K00424; EC 7.1.1.7]
Bxe_A4150: Putative exported protein [K00424; EC 7.1.1.7]
Bxe_B0733: Type I secretion outer membrane protein, TolC [K12340]
Bxe_B2121: Outer membrane efflux protein [K12340]
Bxe_C1145: ABC antibiotic efflux pump, outer membrane protein, TolC family [K12340]
Bxe_B2693: regulatory protein [K19620]
Bxe_B2692: periplasmic sensor signal transduction histidine kinase [K19621; EC 2.7.13.3]
Bxe_B2007: response regulator receiver sensor signal transduction histidine kinase [K19622]
Bxe_B2690: hypothetical protein [K19622]
Bxe_B2691: Response regulator receiver domain protein(CheY) [K19622]
Bxe_A2243: polysaccharide (EPS I) exporter, outer membrane auxiliary (OMA) protein family [K01991]
Bxe_A3865: Putative polysaccharide export protein [K01991]
Bxe_B0509: putative polysaccharide export, outer membrane protein, epsA [K01991]
Bxe_B1728: putative capsular polysaccharide transport outermembrane protein [K01991]
Bxe_B2257: putative outer membrane polysaccharide exporter [K01991]
Bxe_C1088: Putative outer membrane protein involved in polysaccharide export [K01991]
Bxe_A1551: protein tyrosine phosphatase [K25307; EC 3.1.3.48]
Bxe_A2244: protein tyrosine phosphatase [K25307; EC 3.1.3.48]
Bxe_B0508: protein tyrosine phosphatase [K25307; EC 3.1.3.48]
Bxe_B1727: protein tyrosine phosphatase [K25307; EC 3.1.3.48]
Bxe_B2256: Putative protein tyrosine phosphatase [K25307; EC 3.1.3.48]
Bxe_C1087: protein tyrosine phosphatase [K25307; EC 3.1.3.48]
Bxe_A2242: Protein-tyrosine kinase [K16692; EC 2.7.10.3]
Bxe_A2533: Protein-tyrosine kinase [K16692; EC 2.7.10.3]
Bxe_A3850: Protein-tyrosine kinase [K16692; EC 2.7.10.3]
Bxe_A3864: Exopolysaccharide export associated tyrosine kinase [K16692; EC 2.7.10.3]
Bxe_B0507: Exopolysaccharide transport protein/putative tyrosine protein kinase [K16692; EC 2.7.10.3]
Bxe_B1726: Exopolysaccharide transport protein [K16692; EC 2.7.10.3]
Bxe_B2255: Protein-tyrosine kinase [K16692; EC 2.7.10.3]
Bxe_C1086: Exopolysaccharide transport protein [K16692; EC 2.7.10.3]
Bxe_A3733: UDP-N-Acetylglucosamine 2-epimerase [K01791; EC 5.1.3.14]
Bxe_B0648: UDP-N-Acetylglucosamine 2-epimerase [K01791; EC 5.1.3.14]
Bxe_B0506: NDP-N-acetyl-D-galactosaminuronic acid dehydrogenase [K02472; EC 1.1.1.336]
Bxe_B2254: UDP-glucose/GDP-mannose dehydrogenase [K02472; EC 1.1.1.336]
Bxe_C1051: Sigma-24 (FecI) [K23514]
Bxe_C1050: Putative FecR [K07165]
Bxe_A0138: anti-sigma-28 factor, FlgM [K02398]
